FAD biosynthesis in Deinococcus grandis

Class: Cofactor biosynthesis. Proteins placed by automatic annotation (unreviewed entries).

Sub-pathway: FAD from FMN
Step 1 of 1: FAD synthase (EC 2.7.7.2); riboflavin kinase (EC 2.7.1.26). Genes: DEIGR_101000 (A0A100HHR7)
  FMN + ATP + H(+) = FAD + diphosphate [RHEA:17237]
  riboflavin + ATP = FMN + ADP + H(+) [RHEA:14357]
